A KEGG organism pathway
Organism: Bufo bufo (common toad) (Eukaryotes > Animals > Amphibians > Anura)
Derived from the reference map by orthology, which does not show that the pathway is active here.

[Reactions]
  Phenylpyruvate <=> L-Phenylalanine. L-Phenylalanine + 2-Oxoglutarate <=> Phenylpyruvate + L-Glutamate (R00694, EC 2.6.1.1, 2.6.1.5). Catalysed by tyrosine aminotransferase: TAT (120980200); aspartate aminotransferase, cytoplasmic: 120986342, GOT1 (121003055); aspartate aminotransferase, mitochondrial: GOT2 (120980742).
  Phenylpyruvate => 2-Hydroxyphenylacetate. Phenylpyruvate + Oxygen <=> 2-Hydroxyphenylacetate + CO2 (R01372, EC 1.13.11.27). Catalysed by 4-hydroxyphenylpyruvate dioxygenase: HPD (120991403), 120994812.
  Phenylacetaldehyde <=> Phenylacetic acid. Phenylacetaldehyde + NAD+ + H2O <=> Phenylacetic acid + NADH + H+ (R02536, EC 1.2.1.5). Catalysed by aldehyde dehydrogenase (NAD(P)+): 120982835.
  Phenylacetaldehyde <=> Phenylacetic acid. Phenylacetaldehyde + NADP+ + H2O <=> Phenylacetic acid + NADPH + H+ (R02537, EC 1.2.1.5). Catalysed by aldehyde dehydrogenase (NAD(P)+): 120982835.
  Phenylpyruvate <=> 2-Hydroxy-3-phenylpropenoate (R01378, EC 5.3.2.1). Catalysed by phenylpyruvate tautomerase: 120988737, MIF (120991426).
  L-Phenylalanine => Phenylpyruvate. L-Phenylalanine + H2O + Oxygen <=> Phenylpyruvate + Ammonia + Hydrogen peroxide (R00689, EC 1.4.3.2). Catalysed by L-amino-acid oxidase: 120997974, 120997986.
  L-Phenylalanine => Phenethylamine. L-Phenylalanine <=> Phenethylamine + CO2 (R00699, EC 4.1.1.28). Catalysed by aromatic-L-amino-acid/L-tryptophan decarboxylase: 121001140, 121002046.
  Phenethylamine <=> Phenylacetaldehyde. Phenethylamine + Oxygen + H2O <=> Phenylacetaldehyde + Ammonia + Hydrogen peroxide (R02613, EC 1.4.3.21, 1.4.3.4). Catalysed by monoamine oxidase: 120993689, 120994921, 120994922; primary-amine oxidase: 121003947, 121004187, 121005704.
  L-Phenylalanine => L-Tyrosine. Tetrahydrobiopterin + L-Phenylalanine + Oxygen <=> Dihydrobiopterin + L-Tyrosine + H2O (R01795, EC 1.14.16.1). Catalysed by phenylalanine-4-hydroxylase: PAH (120979197).

Name of this pathway: Phenylalanine metabolism - Bufo bufo (common toad)
KEGG pathway bbuf00360
Class: Metabolism > Amino acid metabolism
